Organism: Spirodela polyrhiza
Source: MapMan bin assignment (MapMan store resource 545)

Genes assigned to this bin (2):
- spipo1g0040000
- spipo13g0049500

MapMan bin: Protein biosynthesis > ribosome biogenesis > large ribosomal subunit (LSU) > LSU processome > pre-60S ribosomal subunit nuclear export > NOC export complexes > component NOC2
Identifier: 17.1.2.2.2.1.2
Parent bin: Protein biosynthesis > ribosome biogenesis > large ribosomal subunit (LSU) > LSU processome > pre-60S ribosomal subunit nuclear export > NOC export complexes
